A KEGG organism pathway
Organism: Thiosulfativibrio zosterae (Prokaryotes > Bacteria > other Gammaproteobacteria > Thiosulfativibrio)
Genes are placed on KEGG's reference pathway by orthology. The organism may not use every step.

## Genes
  fliE (THMIRHAT_08770): flagellar hook-basal body complex protein FliE [K02408]
  fliF (THMIRHAT_08780): flagellar M-ring protein [K02409]
  fliG (THMIRHAT_08790): flagellar motor switch protein FliG [K02410]
  THMIRHAT_08800: hypothetical protein [K02411]
  fliI (THMIRHAT_08810): flagellum-specific ATP synthase FliI [K02412; EC 7.4.2.8]
  fliJ (THMIRHAT_08820): flagellar protein FliJ [K02413]
  THMIRHAT_08830: hypothetical protein [K02414]
  THMIRHAT_08870: hypothetical protein [K02415]
  THMIRHAT_12460: hypothetical protein [K02415]
  fliM (THMIRHAT_08880): flagellar motor switch protein FliM [K02416]
  fliN (THMIRHAT_08890): flagellar motor switch protein FliN [K02417]
  THMIRHAT_08900: hypothetical protein [K02418]
  fliP (THMIRHAT_08910): flagellar biosynthetic protein FliP [K02419]
  fliQ (THMIRHAT_08920): flagellar biosynthetic protein FliQ [K02420]
  fliR (THMIRHAT_08930): flagellar biosynthetic protein FliR [K02421]
  flhA (THMIRHAT_08950): flagellar biosynthesis protein FlhA [K02400]
  flhB (THMIRHAT_08940): flagellar biosynthesis protein FlhB [K02401]
  THMIRHAT_08070: hypothetical protein [K02386]
  THMIRHAT_08100: flagellar basal body rod protein FlgB [K02387]
  flgC (THMIRHAT_08110): flagellar basal-body rod protein FlgC [K02388]
  flgD (THMIRHAT_08120): basal-body rod modification protein FlgD [K02389]
  flgE (THMIRHAT_08130): flagellar hook protein FlgE [K02390]
  flgF (THMIRHAT_08140): flagellar basal-body rod protein FlgF [K02391]
  flgG (THMIRHAT_08150): flagellar basal-body rod protein FlgF [K02392]
  flgH (THMIRHAT_08160): flagellar L-ring protein [K02393]
  flgI (THMIRHAT_08180): flagellar P-ring protein [K02394]
  THMIRHAT_08190: hypothetical protein [K02395]
  flgK (THMIRHAT_08200): flagellar hook protein FlgK [K02396]
  flgL (THMIRHAT_08210): flagellar hook-filament junction protein FlgL [K02397]
  THMIRHAT_17360: hypothetical protein [K09860]
  fliC_1 (THMIRHAT_08660): flagellin [K02406]
  THMIRHAT_08670: flagellin [K02406]
  fliC_2 (THMIRHAT_08680): flagellin [K02406]
  THMIRHAT_08690: flagellin [K02406]
  fliC_3 (THMIRHAT_17970): flagellin [K02406]
  THMIRHAT_08710: hypothetical protein [K02407]
  fliS (THMIRHAT_08720): flagellar protein FliS [K02422]
  THMIRHAT_21840: hypothetical protein [K02422]
  THMIRHAT_08730: hypothetical protein [K02423]
  motA_1 (THMIRHAT_08850): flagellar motor protein MotA [K02556]
  THMIRHAT_17850: flagellar motor protein PomA [K02556]
  motA_2 (THMIRHAT_19670): flagellar motor protein MotA [K02556]
  motA_3 (THMIRHAT_19780): motility protein A [K02556]
  THMIRHAT_08860: hypothetical protein [K02557]
  THMIRHAT_17840: hypothetical protein [K02557]
  motB_1 (THMIRHAT_19660): flagellar motor protein MotD [K02557]
  motB_2 (THMIRHAT_19760): chemotaxis protein MotB [K02557]
  THMIRHAT_19770: hypothetical protein [K02557]
  THMIRHAT_08060: hypothetical protein [K02398]
  THMIRHAT_08050: hypothetical protein [K02399]
  rpoD (THMIRHAT_05590): RNA polymerase sigma factor RpoD [K03086]
  THMIRHAT_08740: hypothetical protein [K10941]
  THMIRHAT_13120: RNA polymerase sigma-54 factor [K03092]
  THMIRHAT_08760: sigma-54-dependent Fis family transcriptional regulator [K10943]
  fliA (THMIRHAT_08980): RNA polymerase sigma factor FliA [K02405]

The pathway described above: Flagellar assembly - Thiosulfativibrio zosterae
KEGG pathway tzo02040
Class: Cellular Processes > Cell motility
